DTMP biosynthesis via salvage pathway in Vibrio caribbeanicus ATCC BAA-2122

Class: Pyrimidine metabolism. Proteins placed by automatic annotation (unreviewed entries).

Sub-pathway: dTMP from thymine
Step 1 of 2: thymidine phosphorylase (EC 2.4.2.4); pyrimidine-nucleoside phosphorylase (EC 2.4.2.2). Genes: deoA (VIBC2010_17624, E3BN61)
  thymidine + phosphate = 2-deoxy-alpha-D-ribose 1-phosphate + thymine [RHEA:16037]
